Pathway: Nucleotide excision repair - Isosphaera pallida
KEGG pathway ipa03420
Organism: Isosphaera pallida (Prokaryotes > Bacteria > Planctomycetota > Isosphaera)
Derived from the reference map by orthology, which does not show that the pathway is active here.
Class: Genetic Information Processing > Replication and repair

Nucleotide excision repair (NER) is a mechanism to recognize and repair bulky DNA damage caused by compounds, environmental carcinogens, and exposure to UV-light. In humans hereditary defects in the NER pathway are linked to at least three diseases: xeroderma pigmentosum (XP), Cockayne syndrome (CS), and trichothiodystrophy (TTD). The repair of damaged DNA involves at least 30 polypeptides within two different sub-pathways of NER known as transcription-coupled repair (TCR-NER) and global genome repair (GGR-NER). TCR refers to the expedited repair of lesions located in the actively transcribed strand of genes by RNA polymerase II (RNAP II). In GGR-NER the first step of damage recognition involves XPC-hHR23B complex together with XPE complex (in prokaryotes, uvrAB complex). The following steps of GGR-NER and TCR-NER are similar.

Genes:
* Isop_1066: transcription-repair coupling factor [K03723; EC 5.6.2.4]
* Isop_3325: UvrA family protein [K03701]
* Isop_1038: excinuclease ABC, A subunit [K03701]
* Isop_0628: ABC transporter related protein [K03701]
* Isop_2783: Excinuclease ABC subunit B [K03702]
* Isop_1928: excinuclease ABC C subunit domain protein [K03703]
* Isop_2011: UvrD/REP helicase [K03657; EC 5.6.2.4]
* Isop_2865: UvrD/REP helicase [K03657; EC 5.6.2.4]
* Isop_1161: DNA ligase, NAD-dependent [K01972; EC 6.5.1.2]
* Isop_1830: type III restriction protein res subunit [K10843; EC 5.6.2.4]
